UDP-N-acetyl-alpha-D-glucosamine biosynthesis in Ananas comosus

Class: Nucleotide-sugar biosynthesis. Proteins placed by automatic annotation (unreviewed entries).

Sub-pathway: N-acetyl-alpha-D-glucosamine 1-phosphate from alpha-D-glucosamine 6-phosphate (route I)
Step 1 of 2: glucosamine-phosphate N-acetyltransferase (EC 2.3.1.4). Genes: LOC109706498 (A0A6P5EHL7), LOC109711150 (A0A6P5F8P3)
  D-glucosamine 6-phosphate + acetyl-CoA = N-acetyl-D-glucosamine 6-phosphate + CoA + H(+) [RHEA:10292]
Step 2 of 2: phosphoacetylglucosamine mutase (EC 5.4.2.3). Genes: LOC109727214 (A0A6P5GVX4)
  N-acetyl-alpha-D-glucosamine 1-phosphate = N-acetyl-D-glucosamine 6-phosphate [RHEA:23804]

Not placed at a step:
Other members. Genes: LOC109705815 (A0A6P5EFH7), LOC109719141 (A0A6P5FY18)
